L-methionine biosynthesis via de novo pathway in Psychroserpens burtonensis

Class: Amino-acid biosynthesis. Proteins placed by automatic annotation (unreviewed entries).

Sub-pathway: L-homoserine from L-aspartate
Step 1 of 3: aspartate kinase (EC 2.7.2.4). Genes: ES692_07760 (A0A5C7B7Q0)
  L-aspartate + ATP = 4-phospho-L-aspartate + ADP [RHEA:23776]
Step 1 of 3: aspartate kinase (EC 2.7.2.4); homoserine dehydrogenase (EC 1.1.1.3). Genes: thrA (ES692_01540, A0A5C7BKD0)
  L-aspartate + ATP = 4-phospho-L-aspartate + ADP [RHEA:23776]
  L-homoserine + NAD(+) = L-aspartate 4-semialdehyde + NADH + H(+) [RHEA:15757]
  L-homoserine + NADP(+) = L-aspartate 4-semialdehyde + NADPH + H(+) [RHEA:15761]
Step 2 of 3: aspartate-semialdehyde dehydrogenase (EC 1.2.1.11). Genes: asd (ES692_06830, A0A5C7B7Z0)
  L-aspartate 4-semialdehyde + phosphate + NADP(+) = 4-phospho-L-aspartate + NADPH + H(+) [RHEA:24284]
